Xyloglucan biosynthesis

Organism: Glycine soja
Source: Plant Reactome R-GSO-5655101; GO: xyloglucan biosynthetic process (GO:0009969)

Inferred computationally, by protein orthology, from the curated rice pathway; names of forms and residue numbers follow that pathway's proteins.

Part of: Carbohydrate metabolism

Steps (the source gives no order; links and order are inferred where one step's product is used by another):

Step 1. (1->4)-beta-D-glucan + UDP-xyl -> GXGG xyloglucan + UDP
Reaction: (1->4)-beta-D-glucan + UDP-Xyl → GXGG xyloglucan + UDP
Compartment: Golgi lumen
Where:
  UDP-Xyl = UDP-alpha-D-xylose(2-)
  GXGG xyloglucan = GXGG xylogulcan
Next: step 2

Step 2. UDP-xyl + GXGG xyloglucan -> XXXG xyloglucan + UDP
Reaction: 2 UDP-Xyl + GXGG xyloglucan → XXXG xyloglucan + 2 H+ + 2 UDP
Compartment: Golgi lumen
Enzyme or catalyst: Xyloglucan Xylosyl transferase, xyloglucan 6-xylosyltransferase activity (EC 2.4.2.39)
Where:
  XXXG xyloglucan = XXXG xylogulcan
  Xyloglucan Xylosyl transferase = any of Homologues of Xyloglucan Xylosyl transferase (LOC_Os02g49140), Homologues of Xyloglucan Xylosyl transferase (LOC_Os12g05380)
  Homologues of Xyloglucan Xylosyl transferase (LOC_Os02g49140) = any of LOC114422507, LOC114376670, LOC114412493
  Homologues of Xyloglucan Xylosyl transferase (LOC_Os12g05380) = any of LOC114392075, LOC114411837
Next: step 3

Step 3. XXXG xyloglucan + UDP-Gal -> XXLG xyloglucan + UDP
Reaction: XXXG xyloglucan + UDP-Gal → XXLG xyloglucan + UDP
Compartment: Golgi lumen
Enzyme or catalyst: Homologues of Xyloglucan galactosyl transferase (LOC_Os03g05110), hexosyltransferase activity (EC 2.4.1)
Where:
  UDP-Gal = UDP-alpha-D-galactose(2-)
  XXLG xyloglucan = XXLG xylogulcan
  Homologues of Xyloglucan galactosyl transferase (LOC_Os03g05110) = any of LOC114400162, LOC114382667, LOC114406963, LOC114372094

Step 4. XLLG xyloglucan + GDP-fuc -> XLFG xyloglucan + GDP
Reaction: XLLG xyloglucan + GDP-Fuc → XLFG xyloglucan + GDP + H+
Compartment: Golgi lumen
Enzyme or catalyst: alpha-1,2-fucosyltransferase, 3-galactosyl-N-acetylglucosaminide 4-alpha-L-fucosyltransferase activity (EC 2.4.1.65)
Where:
  XLLG xyloglucan = XLLG xylogulcan
  GDP-Fuc = GDP-beta-L-fucose(2-)
  XLFG xyloglucan = XLFG xylogulcan
  alpha-1,2-fucosyltransferase = any of Homologues of alpha-1,2-fucosyltransferase (LOC_Os02g52640), Homologues of Xyloglucan galactosyl transferase (LOC_Os03g05110)
  Homologues of alpha-1,2-fucosyltransferase (LOC_Os02g52640) = any of LOC114423026, LOC114373420, LOC114418046, LOC114409699, LOC114418045, LOC114376652, LOC114416567, LOC114411846

Participating genes (17): LOC114372094, LOC114373420, LOC114376652, LOC114376670, LOC114382667, LOC114392075, LOC114400162, LOC114406963, LOC114409699, LOC114411837, LOC114411846, LOC114412493, LOC114416567, LOC114418045, LOC114418046, LOC114422507, LOC114423026